Propanoate degradation in Candidatus Symbiobacter mobilis CR

Class: Organic acid metabolism. Proteins placed by automatic annotation (unreviewed entries).

Member: aconitate hydratase (EC 4.2.1.3); 2-methylisocitrate dehydratase (EC 4.2.1.99). Genes: acnB (Cenrod_2712, U5NEU3)
  citrate = D-threo-isocitrate [RHEA:10336]
  (2S,3R)-3-hydroxybutane-1,2,3-tricarboxylate = 2-methyl-cis-aconitate + H2O [RHEA:17941]
